L-methionine biosynthesis via de novo pathway in Caldimonas caldifontis

Class: Amino-acid biosynthesis. Proteins placed by automatic annotation (unreviewed entries).

Sub-pathway: L-homoserine from L-aspartate
Step 1 of 3: aspartate kinase (EC 2.7.2.4). Genes: C1704_11755 (A0A2S5ST98)
  L-aspartate + ATP = 4-phospho-L-aspartate + ADP [RHEA:23776]
Step 2 of 3: aspartate-semialdehyde dehydrogenase (EC 1.2.1.11). Genes: asd (C1704_02525, A0A2S5SYT6)
  L-aspartate 4-semialdehyde + phosphate + NADP(+) = 4-phospho-L-aspartate + NADPH + H(+) [RHEA:24284]

Sub-pathway: O-succinyl-L-homoserine from L-homoserine
Step 1 of 1: homoserine O-succinyltransferase (EC 2.3.1.46). Genes: metXS (C1704_09590, A0A2S5SU18)
  L-homoserine + succinyl-CoA = O-succinyl-L-homoserine + CoA [RHEA:22008]

Sub-pathway: L-homocysteine from O-succinyl-L-homoserine
Step 1 of 1. Genes: metZ (C1704_02470, A0A2S5SYE4)
  O-succinyl-L-homoserine + hydrogen sulfide = L-homocysteine + succinate [RHEA:27826]

Sub-pathway: L-methionine from L-homocysteine (MetH route)
Step 1 of 1: methionine synthase (EC 2.1.1.13). Genes: C1704_07585 (A0A2S5SVP8)
  (6S)-5-methyl-5,6,7,8-tetrahydrofolate + L-homocysteine = (6S)-5,6,7,8-tetrahydrofolate + L-methionine [RHEA:11172]

Not placed at a step:
Other members. Genes: C1704_01735 (A0A2S5SXX1)
